Chorismate biosynthesis in Cellulosimicrobium funkei

Class: Metabolic intermediate biosynthesis. Proteins placed by automatic annotation (unreviewed entries).

Sub-pathway: chorismate from D-erythrose 4-phosphate and phosphoenolpyruvate
Step 1 of 7: 3-deoxy-7-phosphoheptulonate synthase (EC 2.5.1.54). Genes: FB00_12350 (A0A0H2KMW7), FB00_07555 (A0A0H2KTT5), E1O70_17550 (A0A4Y8QY33), E1O70_03070 (A0A4Y8R5B3)
  D-erythrose 4-phosphate + phosphoenolpyruvate + H2O = 7-phospho-2-dehydro-3-deoxy-D-arabino-heptonate + phosphate [RHEA:14717]
Step 2 of 7: 3-dehydroquinate synthase (EC 4.2.3.4). Genes: aroB (FB00_18150, A0A0H2KZI9), aroB (E1O70_05050, A0A4Y8R5Q2)
  7-phospho-2-dehydro-3-deoxy-D-arabino-heptonate = 3-dehydroquinate + phosphate [RHEA:21968]
Step 3 of 7: 3-dehydroquinate dehydratase (EC 4.2.1.10). Genes: aroQ (FB00_18140, A0A0H2KIA4), aroQ (E1O70_05040, A0A4Y8R5P7)
  3-dehydroquinate = 3-dehydroshikimate + H2O [RHEA:21096]
Step 5 of 7: shikimate kinase (EC 2.7.1.71). Genes: aroK (FB00_18155, A0A0H2KJM7), aroK (E1O70_05055, A0A4Y8R563)
  shikimate + ATP = 3-phosphoshikimate + ADP + H(+) [RHEA:13121]
Step 6 of 7: 3-phosphoshikimate 1-carboxyvinyltransferase (EC 2.5.1.19). Genes: aroA (FB00_07135, A0A0H2L5U0), aroA (E1O70_12890, A0A4Y8R0A4)
  3-phosphoshikimate + phosphoenolpyruvate = 5-O-(1-carboxyvinyl)-3-phosphoshikimate + phosphate [RHEA:21256]
Step 7 of 7: chorismate synthase (EC 4.2.3.5). Genes: aroC (FB00_18160, A0A0H2KNA1), aroC (E1O70_05060, A0A4Y8R6S9)
  5-O-(1-carboxyvinyl)-3-phosphoshikimate = chorismate + phosphate [RHEA:21020]
